Organism: Kribbella shirazensis. Proteins placed by automatic annotation (unreviewed entries).

Member: phosphatidylglycerol--prolipoprotein diacylglyceryl transferase (EC 2.5.1.145). Genes: lgt (BJY22_005989, A0A7X6A3C0)
  L-cysteinyl-[prolipoprotein] + a 1,2-diacyl-sn-glycero-3-phospho-(1'-sn-glycerol) = an S-1,2-diacyl-sn-glyceryl-L-cysteinyl-[prolipoprotein] + sn-glycerol 1-phosphate + H(+) [RHEA:56712]

Pathway: lipoprotein biosynthesis (diacylglyceryl transfer) (protein modification) in Kribbella shirazensis.
